Organism: Populus trichocarpa
Source: PlantGSEA

Genes (1):
Potri.001G051200

Gene set: KEGG_UBIQUINONE_BIOSYNTHESIS_MONOOXYGENASE_COQ6
ubiquinone biosynthesis monooxygenase Coq6
